Pyruvate metabolism - Sphingomonas koreensis
KEGG pathway skr00620
Organism: Sphingomonas koreensis (Prokaryotes > Bacteria > Alphaproteobacteria > Sphingomonas)
Projected from a reference pathway through KEGG orthologs, so not all of it need apply to this organism.
Class: Metabolism > Carbohydrate metabolism

[Pyruvate oxidation, pyruvate => acetyl-CoA (module M00307, complete in this genome)]
1) Pyruvate + Thiamin diphosphate => 2-(alpha-Hydroxyethyl)thiamine diphosphate. Pyruvate + Thiamin diphosphate <=> 2-(alpha-Hydroxyethyl)thiamine diphosphate + CO2 (R00014, EC 1.2.4.1). Catalysed by pyruvate dehydrogenase E1 component subunit alpha: BRX40_13195; pyruvate dehydrogenase E1 component subunit beta: BRX40_13200.
2) 2-(alpha-Hydroxyethyl)thiamine diphosphate + Enzyme N6-(lipoyl)lysine <=> [Dihydrolipoyllysine-residue acetyltransferase] S-acetyldihydrolipoyllysine + Thiamin diphosphate (R03270, EC 1.2.4.1). Catalysed by pyruvate dehydrogenase E1 component subunit alpha: BRX40_13195; pyruvate dehydrogenase E1 component subunit beta: BRX40_13200.
3) [Dihydrolipoyllysine-residue acetyltransferase] S-acetyldihydrolipoyllysine <=> Acetyl-CoA + Enzyme N6-(dihydrolipoyl)lysine. Acetyl-CoA + Enzyme N6-(dihydrolipoyl)lysine <=> CoA + [Dihydrolipoyllysine-residue acetyltransferase] S-acetyldihydrolipoyllysine (R02569, EC 2.3.1.12). Catalysed by pyruvate dehydrogenase E2 component (dihydrolipoyllysine-residue acetyltransferase): BRX40_18075.
  Alternative to steps 1-3: Pyruvate => Acetyl-CoA. Pyruvate + CoA + NAD+ <=> Acetyl-CoA + CO2 + NADH + H+ (R00209, EC 1.2.1.104). Catalysed by pyruvate dehydrogenase E1 component subunit alpha: BRX40_13195; pyruvate dehydrogenase E1 component subunit beta: BRX40_13200; dihydrolipoyl dehydrogenase: BRX40_08450, BRX40_18060; pyruvate dehydrogenase E2 component (dihydrolipoyllysine-residue acetyltransferase): BRX40_18075. Alternatively: 2 Reduced ferredoxin + Acetyl-CoA + CO2 + 2 H+ <=> 2 Oxidized ferredoxin + Pyruvate + CoA (R01196, EC 1.2.7.11). Catalysed by 2-oxoglutarate/2-oxoacid ferredoxin oxidoreductase subunit alpha: BRX40_15020; 2-oxoglutarate/2-oxoacid ferredoxin oxidoreductase subunit beta: BRX40_15015.
4) Enzyme N6-(dihydrolipoyl)lysine <=> Enzyme N6-(lipoyl)lysine. Enzyme N6-(dihydrolipoyl)lysine + NAD+ <=> Enzyme N6-(lipoyl)lysine + NADH + H+ (R07618, EC 1.8.1.4). Catalysed by dihydrolipoyl dehydrogenase: BRX40_08450, BRX40_18060.

[Phosphate acetyltransferase-acetate kinase pathway, acetyl-CoA => acetate (module M00579, complete in this genome)]
1) Acetyl-CoA <=> Acetyl phosphate. Acetyl-CoA + Orthophosphate <=> CoA + Acetyl phosphate (R00230, EC 2.3.1.8). Catalysed by phosphate acetyltransferase: BRX40_01930.
2) Acetyl phosphate <=> Acetate. ATP + Acetate <=> ADP + Acetyl phosphate (R00315, EC 2.7.2.1). Catalysed by acetate kinase: BRX40_01935.

[CAM (Crassulacean acid metabolism), dark (module M00168, complete in this genome)]
1) Phosphoenolpyruvate + CO2 => Oxaloacetate. Orthophosphate + Oxaloacetate <=> H2O + Phosphoenolpyruvate + CO2 (R00345, EC 4.1.1.31). Catalysed by phosphoenolpyruvate carboxylase: BRX40_01100.
2) Oxaloacetate <=> (S)-Malate. (S)-Malate + NAD+ <=> Oxaloacetate + NADH + H+ (R00342, EC 1.1.1.37). Catalysed by malate dehydrogenase: BRX40_08475.

[CAM (Crassulacean acid metabolism), light (module M00169, complete in this genome)]
1) (S)-Malate <=> Pyruvate + CO2. (S)-Malate + NADP+ <=> Pyruvate + CO2 + NADPH + H+ (R00216, EC 1.1.1.40). Catalysed by malate dehydrogenase (oxaloacetate-decarboxylating)(NADP+): BRX40_17705.
2) Pyruvate <=> Phosphoenolpyruvate. ATP + Pyruvate + Orthophosphate <=> AMP + Phosphoenolpyruvate + Diphosphate (R00206, EC 2.7.9.1). Catalysed by pyruvate, orthophosphate dikinase: BRX40_20295.

[Further reactions]
  Phosphoenolpyruvate => Pyruvate. ATP + Pyruvate <=> ADP + Phosphoenolpyruvate (R00200, EC 2.7.1.40). Catalysed by pyruvate kinase: BRX40_11395.
  Acetyl phosphate => Acetate. Acetyl phosphate + H2O <=> Acetate + Orthophosphate (R00317, EC 3.6.1.7). Catalysed by acylphosphatase: BRX40_14150.
  Acetate <=> Acetyl-CoA. ATP + Acetate + CoA <=> ADP + Acetyl-CoA + Orthophosphate (R00229, EC 6.2.1.13). Catalysed by acetate---CoA ligase (ADP-forming): BRX40_00310, BRX40_12260.
  Acetate <=> Acetyl adenylate. ATP + Acetate <=> Diphosphate + Acetyl adenylate (R00316, EC 6.2.1.1). Catalysed by acetyl-CoA synthetase: BRX40_08600.
  Acetyl adenylate <=> Acetyl-CoA. Acetyl adenylate + CoA <=> AMP + Acetyl-CoA (R00236, EC 6.2.1.1). Catalysed by acetyl-CoA synthetase: BRX40_08600.
  Acetyl-CoA => Acetoacetyl-CoA. 2 Acetyl-CoA <=> CoA + Acetoacetyl-CoA (R00238, EC 2.3.1.9). Catalysed by acetyl-CoA C-acetyltransferase: BRX40_00155, BRX40_00210, BRX40_07695, BRX40_09885.
  Acetyl-CoA => (S)-Malate. (S)-Malate + CoA <=> Acetyl-CoA + H2O + Glyoxylate (R00472, EC 2.3.3.9). Catalysed by malate synthase: BRX40_21550.
  Acetyl-CoA => Malonyl-CoA. ATP + Acetyl-CoA + HCO3- <=> ADP + Orthophosphate + Malonyl-CoA (R00742, EC 6.4.1.2). Catalysed by acetyl-CoA carboxylase, biotin carboxylase subunit: BRX40_14860; acetyl-CoA carboxylase carboxyl transferase subunit alpha: BRX40_18650; acetyl-CoA carboxylase carboxyl transferase subunit beta: BRX40_14595; acetyl-CoA carboxylase biotin carboxyl carrier protein: BRX40_14855.
  Acetyl-CoA => alpha-Isopropylmalate. alpha-Isopropylmalate + CoA <=> Acetyl-CoA + 3-Methyl-2-oxobutanoic acid + H2O (R01213, EC 2.3.3.13). Catalysed by 2-isopropylmalate synthase: BRX40_16275.
  (R)-Lactate <=> Pyruvate. (R)-Lactate + NAD+ <=> Pyruvate + NADH + H+ (R00704, EC 1.1.1.28). Catalysed by D-lactate dehydrogenase: BRX40_14490.
  Oxaloacetate <=> Phosphoenolpyruvate. ATP + Oxaloacetate <=> ADP + Phosphoenolpyruvate + CO2 (R00341, EC 4.1.1.49). Catalysed by phosphoenolpyruvate carboxykinase (ATP): BRX40_10270.
  Phosphoenolpyruvate => Pyruvate. Nucleoside triphosphate + Pyruvate <=> NDP + Phosphoenolpyruvate (R02320, EC 2.7.1.40). Catalysed by pyruvate kinase: BRX40_11395.
  (S)-Malate <=> Fumarate. (S)-Malate <=> Fumarate + H2O (R01082, EC 4.2.1.2). Catalysed by fumarate hydratase, class I: BRX40_19810; fumarate hydratase, class II: BRX40_09605.
  (S)-Lactate => Pyruvate. (S)-Lactate + 2 Ferricytochrome c <=> Pyruvate + 2 Ferrocytochrome c + 2 H+ (R00196, EC 1.1.2.3). Catalysed by L-lactate dehydrogenase (cytochrome): lldD (BRX40_01545).
  Ethanol <=> Acetaldehyde. Ethanol + NADP+ <=> Acetaldehyde + NADPH + H+ (R00746, EC 1.1.1.2). Catalysed by alcohol dehydrogenase (NADP+): BRX40_03350.
  Acetaldehyde <=> Acetate. Acetaldehyde + NAD+ + H2O <=> Acetate + NADH + H+ (R00710, EC 1.2.1.3). Catalysed by aldehyde dehydrogenase (NAD+): BRX40_00095, BRX40_19620.
  Acetaldehyde <=> Acetate. Acetaldehyde + NADP+ + H2O <=> Acetate + NADPH + H+ (R00711, EC 1.2.1.-). Catalysed by aldehyde dehydrogenase: BRX40_22975.
  Ethanol <=> Acetaldehyde. Ethanol + NAD+ <=> Acetaldehyde + NADH + H+ (R00754, EC 1.1.1.1). Catalysed by S-(hydroxymethyl)glutathione dehydrogenase / alcohol dehydrogenase: BRX40_05535, BRX40_10595; alcohol dehydrogenase, propanol-preferring: BRX40_22970.
  (R)-S-Lactoylglutathione => (R)-Lactate. (R)-S-Lactoylglutathione + H2O <=> Glutathione + (R)-Lactate (R01736, EC 3.1.2.6). Catalysed by hydroxyacylglutathione hydrolase: BRX40_00920, BRX40_03820.
  (R)-S-Lactoylglutathione <=> Methylglyoxal. (R)-S-Lactoylglutathione <=> Glutathione + Methylglyoxal (R02530, EC 4.4.1.5). Catalysed by lactoylglutathione lyase: BRX40_00910.

[Modules complete in this genome]
  Phosphate acetyltransferase-acetate kinase pathway, acetyl-CoA => acetate (M00579)
  CAM (Crassulacean acid metabolism), dark (M00168)
  Pyruvate oxidation, pyruvate => acetyl-CoA (M00307)
  CAM (Crassulacean acid metabolism), light (M00169)
